Organism: Arabidopsis thaliana
Source: PlantRegMap

Targets from ChIP-seq or literature (5):
AG AGL8 AP1 PHB SHP2

Regulon: AFO targets
Transcription factor gene: AT2G45190
